# Hippo signaling pathway - fly - Talpa occidentalis (Iberian mole)
KEGG pathway tod04391
Organism: Talpa occidentalis (Iberian mole) (Eukaryotes > Animals > Mammals > Eulipotyphla)
Genes are placed on KEGG's reference pathway by orthology. The organism may not use every step.
Class: Environmental Information Processing > Signal transduction

Interactions and regulation (reference wiring, genes placed by orthology)
  Key: -> activation, -| inhibition, => induced expression, =| repressed expression, --- binding, -+- dissociation, ..> indirect effect, -/- lost interaction, ... state change.
  FJX1 -| DCHS2/DCHS1
  DCHS2/DCHS1 --- FAT4
  CSNK1E -> FAT4 (phosphorylation)
  LIX1L -> FAT4
  LLGL1/LLGL2 -| PRKCI
  PRKCI -> RASSF2/RASSF4 (indirect effect)
  RASSF2/RASSF4 -| STK3
  STK3 -> LATS1/LATS2; MOB1A/MOB1B/119247908 [MOB1] (phosphorylation)
  LATS1/LATS2 -| YAP1 (phosphorylation)
  ACTG1/ACTB -| LATS1/LATS2 (indirect effect)
  RERE --- FAT4
  FJX1 -> FAT4
  TP63 -> STK3
  MAPK8 group (MAPK8, MAPK9, MAPK10, 119256545 [JNK]) -| LATS1/LATS2 (indirect effect)
  NF2 --- WWC1
  NF2 -> SAV1
  WWC1 -> SAV1
  the complex of YAP1 + TEAD4 group (TEAD4, TEAD2, TEAD3, TEAD1) => CCNE2/CCNE1; MYC; WWC1; FJX1; CRB2; WNT1
  CRB2 --- CRB2
  AJUBA/WTIP/LIMD1 -| SAV1; LATS1/LATS2
  LLGL1/LLGL2 -| YAP1 (indirect effect)
  the complex of TSHZ2/TSHZ1 + YAP1 => MYC

Genes
  WNT1 (119248399): proto-oncogene Wnt-1 [K03209]
  PPP2R1B (119240660): serine/threonine-protein phosphatase 2A 65 kDa regulatory subunit A beta isoform isoform X1 [K03456]
  PPP2R1A (119249625): serine/threonine-protein phosphatase 2A 65 kDa regulatory subunit A alpha isoform isoform X1 [K03456]
  PARD3 (119244151): partitioning defective protein 3 [K04237]
  PPP2R2A (119234435): serine/threonine-protein phosphatase 2A 55 kDa regulatory subunit B alpha isoform isoform X1 [K04354]
  PPP2R2B (119242887): serine/threonine-protein phosphatase 2A 55 kDa regulatory subunit B beta isoform isoform X4 [K04354]
  PPP2R2C (119260982): protein phosphatase 2, regulatory subunit B, gamma isoform X1 [K04354]
  MYC (119238040): LOW QUALITY PROTEIN: myc proto-oncogene protein [K04377]
  PPP2CA (119243468): serine/threonine-protein phosphatase 2A catalytic subunit alpha isoform [K04382; EC 3.1.3.16]
  PPP2CB (119257786): serine/threonine-protein phosphatase 2A catalytic subunit beta isoform [K04382; EC 3.1.3.16]
  STK3 (119239178): serine/threonine kinase 3 [K04412]
  MAPK8 (119234816): mitogen-activated protein kinase 8 isoform X1 [K04440; EC 2.7.11.24]
  MAPK9 (119236621): mitogen-activated protein kinase 9 isoform X1 [K04440; EC 2.7.11.24]
  119256545: mitogen-activated protein kinase 8 isoform X1 [K04440; EC 2.7.11.24]
  MAPK10 (119261431): mitogen-activated protein kinase 10 isoform X2 [K04440; EC 2.7.11.24]
  SMAD1 (119234528): mothers against decapentaplegic homolog 1 [K04676]
  RERE (119235720): arginine-glutamic acid dipeptide repeats protein [K05628]
  ACTG1 (119230923): actin, cytoplasmic 2 [K05692]
  ACTB (119241647): actin, cytoplasmic 1 [K05692]
  PRKCI (119257633): protein kinase C iota type [K06069; EC 2.7.11.13]
  PALS1 (119239202): MAGUK p55 subfamily member 5 [K06091]
  PARD6B (119236481): partitioning defective protein 6 [K06093]
  PARD6G (119242955): partitioning defective protein 6 [K06093]
  PARD6A (119248959): partitioning defective protein 6 [K06093]
  LLGL1 (119230668): lethal(2) giant larvae protein [K06094]
  LLGL2 (119230993): lethal(2) giant larvae protein [K06094]
  MPDZ (119230781): multiple PDZ domain protein [K06095]
  CCNE2 (119239439): G1/S-specific cyclin-E2 [K06626]
  CCNE1 (119249194): G1/S-specific cyclin-E1 [K06626]
  YWHAE (119232973): 14-3-3 protein epsilon [K06630]
  119247908: MOB kinase activator 1 [K06685]
  MOB1A (119259083): MOB kinase activator 1 [K06685]
  MOB1B (119260614): MOB kinase activator 1 [K06685]
  LATS1 (119252968): serine/threonine-protein kinase LATS1 [K08791; EC 2.7.11.1]
  LATS2 (119258924): serine/threonine-protein kinase LATS2 isoform X2 [K08791; EC 2.7.11.1]
  CSNK1E (119247269): casein kinase I isoform X1 [K08960; EC 2.7.11.1]
  TSHZ2 (119237693): teashirt [K09236]
  TSHZ1 (119243734): teashirt [K09236]
  TEAD4 (119247052): transcriptional enhancer factor [K09448]
  TEAD2 (119249576): transcriptional enhancer factor [K09448]
  TEAD3 (119251401): transcriptional enhancer factor [K09448]
  TEAD1 (119255481): transcriptional enhancer factor [K09448]
  RASSF2 (119232827): Ras association domain-containing protein 2/4 [K09851]
  RASSF4 (119233935): Ras association domain-containing protein 2/4 [K09851]
  TP63 (119257388): tumor protein p63 [K10149]
  DLG1 (119257413): disks large homolog 1 isoform X1 [K12076]
  SCRIB (119241582): protein scribble [K16175]
  119234735: LOW QUALITY PROTEIN: 14-3-3 protein theta-like [K16197]
  YWHAB (119235730): 14-3-3 protein beta/alpha [K16197]
  YWHAZ (119238993): 14-3-3 protein zeta/delta [K16197]
  YWHAQ (119259564): 14-3-3 protein theta [K16197]
  DCHS2 (119234760): protocadherin-16/23 [K16507]
  DCHS1 (119255546): protocadherin-16/23 [K16507]
  FAT4 (119234787): protocadherin Fat 4 [K16669]
  LIX1L (119235120): LIX1-like protein [K16673]
  FJX1 (119254318): four-jointed box protein 1 [K16674]
  ZDHHC18 (119237256): palmitoyltransferase ZDHHC18 [K16675; EC 2.3.1.225]
  ZDHHC14 (119252989): palmitoyltransferase ZDHHC14 isoform X1 [K16675; EC 2.3.1.225]
  LPP (119258086): lipoma-prefererred partner [K16676]
  CRB2 (119232391): protein crumbs [K16681]
  AJUBA (119238914): LIM domain-containing protein [K16682]
  WTIP (119249281): LIM domain-containing protein [K16682]
  LIMD1 (119259090): LIM domain-containing protein [K16682]
  NF2 (119244825): merlin isoform X1 [K16684]
  WWC1 (119237055): protein KIBRA [K16685]
  SAV1 (119239078): scaffold protein salvador [K16686]
  YAP1 (119240921): transcriptional coactivator YAP1 [K16687]
  DLG5 (119234250): discs large protein 5 [K24050]
